AGORA2 Lachnospiraceae nov ERR2221148: genome-scale metabolic model of Lachnospiraceae nov ERR2221148 (version 2.01)
AGORA2 reconstructs the metabolism of human-associated microbes: drafts from KBase/ModelSEED refined with the DEMETER pipeline (Heinken et al. 2023, PMID 36658342).

The model has 873 reactions, 833 metabolites and 552 genes. Metabolites by compartment: cytoplasm 751, extracellular 82.
Reactions are grouped by the subsystem they have in other AGORA2 strains.

Subsystems (reactions, genes):
- Glycerophospholipid metabolism: 102, 15
- Exchange/demand reaction: 93, 106
- Transport, extracellular: 88, 69
- Fatty acid synthesis: 87, 7
- Nucleotide interconversion: 43, 26
- Cell wall biosynthesis: 38, 17
- Valine, leucine, and isoleucine metabolism: 24, 14
- Glycolysis/gluconeogenesis: 24, 28
- Pyrimidine synthesis: 23, 21
- Pyruvate metabolism: 20, 29
- Peptide metabolism: 18, 2
- Arginine and proline metabolism: 16, 17
- Methionine and cysteine metabolism: 14, 11
- Pentose phosphate pathway: 14, 15
- Ubiquinone and other terpenoid-quinone biosynthesis: 13, 0
- Glycine, serine, alanine, and threonine metabolism: 12, 12
- Histidine metabolism: 12, 15
- Purine synthesis: 11, 12
- Vitamin B2 metabolism: 11, 10
- Terpenoid backbone biosynthesis: 11, 7
- Phenylalanine metabolism: 11, 16
- Pyrimidine catabolism: 11, 5
- NAD metabolism: 11, 9
- Purine catabolism: 10, 9
- CoA synthesis: 10, 9
- Aminosugar metabolism: 10, 11
- Folate metabolism: 10, 5
- Citric acid cycle: 8, 10
- Thiamine metabolism: 8, 10
- Starch and sucrose metabolism: 8, 5
- Butanoate metabolism: 7, 7
- Alanine and aspartate metabolism: 7, 12
- Vitamin B12 metabolism: 6, 0
- Vitamin B6 metabolism: 5, 5
- Urea cycle: 5, 4
- Biotin metabolism: 5, 6
- Respiration: 5, 7
- Lysine metabolism: 5, 5
- Glutamate metabolism: 5, 8
- Propanoate metabolism: 4, 9
- Nucleotide salvage pathway: 4, 3
- Cholesterol metabolism: 4, 3
- Galactose metabolism: 4, 5
- Glyoxylate and dicarboxylate metabolism: 4, 6
- Beta-alanine metabolism: 3, 1
- Tyrosine metabolism: 3, 11
- Fatty acid oxidation: 2, 3
- Glutathione metabolism: 2, 2
- Heme synthesis: 2, 2
- Fructose and mannose metabolism: 2, 3
- Pentose and glucuronate interconversions: 1, 1
- Phosphonate and phosphinate metabolism: 1, 1
- Aminobenzoate degradation: 1, 1
- Benzoate degradation: 1, 2
- Nucleotide sugar metabolism: 1, 1
- tRNA Charging: 1, 1
- Miscellaneous: 1, 1
- Biosynthesis of siderophore group nonribosomal peptides: 1, 1
- Squalene and cholesterol synthesis: 1, 0
- Aminophosphonate metabolism: 1, 1
- Oxidative phosphorylation: 1, 1
- Lipoate metabolism: 1, 1
- Selenoamino acid metabolism: 1, 1
- Naphthalene degradation: 1, 1
- ROS detoxification: 1, 1
- Sulfur metabolism: 1, 1
- Unassigned: 1, 1
- Reactions with no subsystem: 1, 0